UMP biosynthesis via de novo pathway in Aliidongia dinghuensis

Class: Pyrimidine metabolism. Proteins placed by automatic annotation (unreviewed entries).

Sub-pathway: (S)-dihydroorotate from bicarbonate
Step 1 of 3: carbamoyl-phosphate synthase (glutamine-hydrolyzing) (EC 6.3.5.5); glutaminase (EC 3.5.1.2). Genes: carA (GCM10011611_59490, A0A8J2YZ90)
  hydrogencarbonate + L-glutamine + 2 ATP + H2O = carbamoyl phosphate + L-glutamate + 2 ADP + phosphate + 2 H(+) [RHEA:18633]
  L-glutamine + H2O = L-glutamate + NH4(+) [RHEA:15889]
Step 1 of 3: carbamoyl-phosphate synthase (glutamine-hydrolyzing) (EC 6.3.5.5); carbamoyl-phosphate synthase (ammonia) (EC 6.3.4.16). Genes: carB (GCM10011611_59500, A0A8J2Z071)
  hydrogencarbonate + L-glutamine + 2 ATP + H2O = carbamoyl phosphate + L-glutamate + 2 ADP + phosphate + 2 H(+) [RHEA:18633]
  hydrogencarbonate + NH4(+) + 2 ATP = carbamoyl phosphate + 2 ADP + phosphate + 2 H(+) [RHEA:18029]
Step 2 of 3: aspartate carbamoyltransferase (EC 2.1.3.2). Genes: pyrB (GCM10011611_48930, A0A8J2YY20)
  carbamoyl phosphate + L-aspartate = N-carbamoyl-L-aspartate + phosphate + H(+) [RHEA:20013]
Step 3 of 3: dihydroorotase (EC 3.5.2.3). Genes: pyrC (GCM10011611_35280, A0A8J2YV97), pyrC (GCM10011611_48940, A0A8J2YYH5)
  (S)-dihydroorotate + H2O = N-carbamoyl-L-aspartate + H(+) [RHEA:24296]

Sub-pathway: orotate from (S)-dihydroorotate (quinone route)
Step 1 of 1: dihydroorotate dehydrogenase (quinone) (EC 1.3.5.2). Genes: pyrD (GCM10011611_60680, A0A8J2YZL4)
  (S)-dihydroorotate + a quinone = orotate + a quinol [RHEA:30187]

Sub-pathway: UMP from orotate
Step 1 of 2: orotate phosphoribosyltransferase (EC 2.4.2.10). Genes: pyrE (GCM10011611_54830, A0A8J2YYK5)
  orotidine 5'-phosphate + diphosphate = orotate + 5-phospho-alpha-D-ribose 1-diphosphate [RHEA:10380]
Step 2 of 2: orotidine-5'-phosphate decarboxylase (EC 4.1.1.23). Genes: pyrF (GCM10011611_55360, A0A8J3E7I4)
  orotidine 5'-phosphate + H(+) = UMP + CO2 [RHEA:11596]
